Organism: Caenimonas sedimenti. Proteins placed by automatic annotation (unreviewed entries).

Member: glucosamine-1-phosphate N-acetyltransferase (EC 2.3.1.157); UDP-N-acetylglucosamine diphosphorylase (EC 2.7.7.23). Genes: glmU (FN976_16025, A0A562ZPM1)
  alpha-D-glucosamine 1-phosphate + acetyl-CoA = N-acetyl-alpha-D-glucosamine 1-phosphate + CoA + H(+) [RHEA:13725]
  N-acetyl-alpha-D-glucosamine 1-phosphate + UTP + H(+) = UDP-N-acetyl-alpha-D-glucosamine + diphosphate [RHEA:13509]
Member: UDP-3-O-(3-hydroxymyristoyl)glucosamine N-acyltransferase (EC 2.3.1.191). Genes: lpxD (FN976_08540, A0A562ZTF4)
  a UDP-3-O-[(3R)-3-hydroxyacyl]-alpha-D-glucosamine + a (3R)-hydroxyacyl-[ACP] = a UDP-2-N,3-O-bis[(3R)-3-hydroxyacyl]-alpha-D-glucosamine + holo-[ACP] + H(+) [RHEA:53836]
Member: lipid-A-disaccharide synthase (EC 2.4.1.182). Genes: lpxB (FN976_08525, A0A562ZTR4)
  a lipid X + a UDP-2-N,3-O-bis[(3R)-3-hydroxyacyl]-alpha-D-glucosamine = a lipid A disaccharide + UDP + H(+) [RHEA:67828]

Pathway: LPS lipid A biosynthesis (bacterial outer membrane biogenesis) in Caenimonas sedimenti.
